A KEGG organism pathway
Organism: Paenarthrobacter ureafaciens (Prokaryotes > Bacteria > Actinomycetota > Paenarthrobacter)
Projected from a reference pathway through KEGG orthologs, so not all of it need apply to this organism.

## Reaction sequence 1 (genes listed for only part of it)
1) L-Glutamate => 4-Aminobutanoate. Reaction R00261. No gene is listed for this step.
2) 4-Aminobutanoate <=> Succinate semialdehyde. 4-Aminobutanoate + 2-Oxoglutarate <=> Succinate semialdehyde + L-Glutamate (R01648, EC 2.6.1.19). Catalysed by 4-aminobutyrate aminotransferase / (S)-3-amino-2-methylpropionate transaminase / 5-aminovalerate transaminase: gabT (FV140_16630).
3) Succinate semialdehyde => Succinate. Succinate semialdehyde + NAD+ + H2O <=> Succinate + NADH + H+ (R00713, EC 1.2.1.16). Catalysed by succinate-semialdehyde dehydrogenase / glutarate-semialdehyde dehydrogenase: FV140_06630, FV140_09365, FV140_09580, FV140_09920, FV140_20975. Alternatively: Succinate semialdehyde + NADP+ + H2O <=> Succinate + NADPH + H+ (R00714, EC 1.2.1.16, 1.2.1.79). Catalysed by succinate-semialdehyde dehydrogenase / glutarate-semialdehyde dehydrogenase: FV140_06630, FV140_09365, FV140_09580, FV140_09920, FV140_20975.

## Further reactions
- Acetyl-CoA <=> Acetoacetyl-CoA. 2 Acetyl-CoA <=> CoA + Acetoacetyl-CoA (R00238, EC 2.3.1.9). Catalysed by acetyl-CoA C-acetyltransferase: FV140_02525, FV140_06415, FV140_10695, FV140_10835, FV140_16145.
- Acetoacetate <=> (R)-3-Hydroxybutanoate. (R)-3-Hydroxybutanoate + NAD+ <=> Acetoacetate + NADH + H+ (R01361, EC 1.1.1.30). Catalysed by 3-hydroxybutyrate dehydrogenase: FV140_02225.
- Acetoacetate <=> Acetoacetyl-CoA. Succinyl-CoA + Acetoacetate <=> Succinate + Acetoacetyl-CoA (R00410, EC 2.8.3.5). Catalysed by 3-oxoacid CoA-transferase subunit A: FV140_02535, FV140_07495; 3-oxoacid CoA-transferase subunit B: FV140_02530, FV140_07500.
- Propan-2-ol <=> Acetone. Propan-2-ol + NAD+ <=> Acetone + NADH + H+ (R10703, EC 1.1.1.-). Catalysed by alcohol dehydrogenase: FV140_09820; NAD+-dependent secondary alcohol dehydrogenase Adh1: FV140_09250.
- Succinate <=> Fumarate. Quinone + Succinate <=> Hydroquinone + Fumarate (R02164, EC 1.3.5.1). Catalysed by succinate dehydrogenase flavoprotein subunit: FV140_06250, FV140_09560; succinate dehydrogenase iron-sulfur subunit: FV140_06245; succinate dehydrogenase cytochrome b subunit: sdhC (FV140_06260); succinate dehydrogenase membrane anchor subunit: FV140_06255.
- Pyruvate => (S)-2-Acetolactate. (S)-2-Acetolactate + CO2 <=> 2 Pyruvate (R00226, EC 2.2.1.6). Catalysed by acetolactate synthase I/II/III large subunit: FV140_03520, FV140_05500, FV140_10095; acetolactate synthase I/III small subunit: ilvN (FV140_13845).
- Crotonoyl-CoA <=> (S)-3-Hydroxybutanoyl-CoA. (S)-3-Hydroxybutanoyl-CoA <=> Crotonoyl-CoA + H2O (R03026, EC 4.2.1.150, 4.2.1.17). Catalysed by enoyl-CoA hydratase: FV140_02670; short-chain-enoyl-CoA hydratase: FV140_09510, FV140_17160.
- (S)-3-Hydroxybutanoyl-CoA <=> Acetoacetyl-CoA. (S)-3-Hydroxybutanoyl-CoA + NADP+ <=> Acetoacetyl-CoA + NADPH + H+ (R01976, EC 1.1.1.157). Catalysed by 3-hydroxybutyryl-CoA dehydrogenase: FV140_05680, FV140_17155.
- Maleic acid <=> Fumarate (R01087, EC 5.2.1.1). Catalysed by maleate isomerase: FV140_20680, FV140_21190.

The pathway described above: Butanoate metabolism - Paenarthrobacter ureafaciens
KEGG pathway pue00650
Class: Metabolism > Carbohydrate metabolism
